# Vesicle trafficking > post-Golgi trafficking > clathrin coated vesicle (CCV) machinery > AP-5 cargo adaptor complex > large subunit zeta (AP5Z)

Organism: Asparagus officinalis
Source: MapMan bin assignment (PLAZA 5.0)

Genes assigned to this bin (1):
- evm.TU.AsparagusV1_06.217.V1.1

Identifier: 22.3.1.6.1
Parent bin: Vesicle trafficking > post-Golgi trafficking > clathrin coated vesicle (CCV) machinery > AP-5 cargo adaptor complex
